Lipid metabolism > fatty acid biosynthesis > citrate shuttle > cytosolic NADP-dependent malic enzyme
Capsicum annuum, MapMan bin assignment (PLAZA 5.0)

Identifier: 5.1.1.4
Parent bin: Lipid metabolism > fatty acid biosynthesis > citrate shuttle

Genes assigned to this bin (5):
- CAN.G1143.8
- CAN.G20.24
- CAN.G1346.1
- CAN.G602.12
- CAN.G446.9
